Organism: Actinidia chinensis

Inferred computationally, by protein orthology, from the curated rice pathway; names of forms and residue numbers follow that pathway's proteins.

Steps (the source gives no order):

(1) Transcription of LIC
Outputs: CEY00_Acc00577
Location: nucleoplasm
Inhibited by: BZR/BES
Where:
  BZR/BES = any of Homologues of BES like (LOC_Os07g39220), CEY00_Acc19239
  Homologues of BES like (LOC_Os07g39220) = any of CEY00_Acc12003, CEY00_Acc10430, CEY00_Acc00966
Follows, from another pathway: Phospho BZR/BES is dephosphorylated

(2) Transcription of HSFA2D
Outputs: Homologues of HSFA2D
Location: nucleoplasm
Where:
  Homologues of HSFA2D = any of HSFA2D (CEY00_Acc04237), HSFA2D (CEY00_Acc27358), HSFA2D (CEY00_Acc25577), HSFA2D (CEY00_Acc31729)

(3) Transcription of WOX6
Outputs: Homologues of WOX6
Location: nucleoplasm
Inhibited by: OsHOX1-OsHOX28
Where:
  Homologues of WOX6 = any of WOX6 (CEY00_Acc08359), WOX6 (CEY00_Acc16985)
  OsHOX1-OsHOX28 = complex of Homologues of OsHOX1, Ghost homologue of OsHOX28
  Homologues of OsHOX1 = any of OsHOX1 (CEY00_Acc15834), OsHOX1 (CEY00_Acc28942), OsHOX1 (CEY00_Acc16725)

(4) Expression of OsEXPA5
Outputs: Homologues of EXPB5
Location: basolateral plasma membrane
Where:
  Homologues of EXPB5 = any of EXPB5 (CEY00_Acc07668), EXPB5 (CEY00_Acc00462), EXPB5 (CEY00_Acc03584)

Genes (17): CEY00_Acc00462, CEY00_Acc00577, CEY00_Acc00966, CEY00_Acc03584, CEY00_Acc04237, CEY00_Acc07668, CEY00_Acc08359, CEY00_Acc10430, CEY00_Acc12003, CEY00_Acc15834, CEY00_Acc16725, CEY00_Acc16985, CEY00_Acc19239, CEY00_Acc25577, CEY00_Acc27358, CEY00_Acc28942, CEY00_Acc31729

Name of the pathway: Shoot (tiller) formation and regulation of tiller angle
Plant Reactome R-ACH-9924451; GO: gravitropism (GO:0009630)

Part of: Shoot gravitropism: development, growth, and architecture of shoot in response to gravity